Alginate biosynthesis in Streptomyces triticiradicis

Class: Glycan biosynthesis. Proteins placed by automatic annotation (unreviewed entries).

Other members. Genes: F8144_08755 (A0A7J5DK88)
